One subsystem of G._dulcis_model (Drrachelmoore/Gloeocapsopsis_dulcis-GEM), a genome-scale metabolic model of Gloeocapsopsis dulcis: 52 reactions.
The model file names no subsystems; reactions are grouped by the subsystem or pathway that their identifiers have in BiGG, VMH, KEGG or MetaCyc, so a group may be only a fragment of its pathway.

- 2 5-Aminolevulinate → 2 H2O + H+ + Porphobilinogen in the cytosol. 5-aminolevulinate hydro-lyase (adding 5-aminolevulinate and cyclizing; porphobilinogen-forming) (EC 4.2.1.24), no gene assigned. Rhea 24067; KEGG R00036; MetaNetX MNXR103095.
- H2O + 4 Porphobilinogen → 4 NH3 + Hydroxymethylbilane in the cytosol. porphobilinogen:(4-[2-carboxyethyl]-3-[carboxymethyl]pyrrol-2-yl)methyltransferase (hydrolysing) (EC 2.5.1.61, 4.3.1.8), no gene assigned. Rhea 13188, 13186; KEGG R00084; MetaNetX MNXR100658.
- Hydroxymethylbilane ⇌ H2O + UroporphyrinogenIII in the cytosol. Hydroxymethylbilane hydro-lyase(cyclizing) (EC 4.2.1.75), no gene assigned. Rhea 18968; KEGG R03165; MetaNetX MNXR105139.
- 4 H+ + UroporphyrinogenIII → 4 CO2 + CoproporphyrinogenIII in the cytosol. Uroporphyrinogen-III carboxy-lyase (EC 4.1.1.37), no gene assigned. Rhea 19866, 19868; KEGG R03197; MetaNetX MNXR105140.
- O2 + 2 H+ + CoproporphyrinogenIII → 2 H2O + 2 CO2 + ProtoporphyrinogenIX in the cytosol. Coproporphyrinogen:oxygen oxidoreductase(decarboxylating) (EC 1.3.3.3), no gene assigned. Rhea 18260, 18258; KEGG R03220; MetaNetX MNXR96880.
- 3 O2 + 2 ProtoporphyrinogenIX → 6 H2O + 2 Protoporphyrin in the cytosol. Protoporphyrinogen-IX:oxygen oxidoreductase (EC 1.3.3.4), no gene assigned. Rhea 25579; KEGG R03222; MetaNetX MNXR103128, MNXR103132.
- Fe2+ + Protoporphyrin ⇌ Heme + 2 H+ in the cytosol. protoheme ferro-lyase (protoporphyrin-forming) (EC 4.99.1.1), no gene assigned. Rhea 22587, 22586; KEGG R00310; MetaNetX MNXR138966, MNXR99471.
- H2O + Heme + Farnesyldiphosphate → PPi + H+ + hemeO in the cytosol. protoheme IX farnesyltransferase (EC 2.5.1.-), no gene assigned. Rhea 28073, 28071; KEGG R07411; MetaNetX MNXR142130, MNXR139535.
- H2O + ATP + Mg + Protoporphyrin → ADP + Phosphate + 3 H+ + Mg-protoporphyrin IX in the cytosol. Magnesium-protoporphyrin IX chelatase (EC 6.6.1.1), no gene assigned. Rhea 13962, 13964; KEGG R03877; MetaNetX MNXR101721.
- S-Adenosyl-L-methionine + Mg-protoporphyrin IX ⇌ S-Adenosyl-homocysteine + Mg-Protoporphyrin IX 13-monomethyl ester in the cytosol. S-adenosyl-L-methionine:magnesium-protoporphyrin-IX O-methyltransferase (EC 2.1.1.11), no gene assigned. Rhea 17812, 17810; KEGG R04237; MetaNetX MNXR101728.
- S-Adenosyl-L-methionine + Cobalt-precorrin 6B ⇌ S-Adenosyl-homocysteine + H+ + Cobalt-precorrin 7 in the cytosol. rxn07588 (EC 2.1.1.132, 2.1.1.-), no gene assigned. KEGG R07774; MetaNetX MNXR111359, MNXR96838.
- S-Adenosyl-L-methionine + Cobalt-precorrin 3 ⇌ S-Adenosyl-homocysteine + Cobalt-precorrin 4 in the cytosol. precorrin-3B C17-methyltransferase (EC 2.1.1.131), no gene assigned. Rhea 26276, 26274; KEGG R05809; MetaNetX MNXR96833.
- S-Adenosyl-L-methionine + Cobalt-precorrin 4 ⇌ S-Adenosyl-homocysteine + H+ + Cobalt-precorrin 5 in the cytosol. cobalt-precorrin-4 methyltransferase (EC 2.1.1.133), no gene assigned. Rhea 26280; KEGG R05810; MetaNetX MNXR96834, MNXR96864.
- S-Adenosyl-L-methionine + Cobalt-precorrin 5B ⇌ S-Adenosyl-homocysteine + H+ + Cobalt-precorrin 6 in the cytosol. S-adenosyl-L-methionine:cobalt-precorrin-5B (C1)-methyltransferase (EC 2.1.1.195), no gene assigned. Rhea 26286, 26288; KEGG R07773; MetaNetX MNXR96835, MNXR122471.
- S-Adenosyl-L-methionine + Cobalt-precorrin 2 ⇌ S-Adenosyl-homocysteine + H+ + Cobalt-factor III in the cytosol. S-adenosyl-L-methionine:cobalt-factor-II C20-methyltransferase (EC 2.1.1.151), no gene assigned. Rhea 18000; KEGG R05808; MetaNetX MNXR137899, MNXR109852.
- NADPH + H+ + Cobalt-precorrin 6 ⇌ NADP + Cobalt-precorrin 6B in the cytosol. precorrin-6A reductase (EC 1.3.1.54), no gene assigned. Rhea 15628; KEGG R05812; MetaNetX MNXR96837, MNXR109853.
- H2O + Cobalt-precorrin 5 ⇌ Acetaldehyde + Cobalt-precorrin 5B in the cytosol. cobalt-precorrin 5A acylhydrolase (EC 3.7.1.12), no gene assigned. Rhea 26284; KEGG R07772; MetaNetX MNXR135638, MNXR96836.
- S-Adenosyl-L-methionine + Cobalt-precorrin 7 → S-Adenosyl-homocysteine + H+ + Cobalt-precorrin 8 in the cytosol. S-adenosyl-L-methionine:cobalt-precorrin-7 C5-methyltransferase (EC 2.1.1.289), no gene assigned. KEGG R07775.
- 2 H+ + Cobalt-precorrin 8 ⇌ Cobyrinate in the cytosol. precorrin-8X methylmutase (EC 5.4.99.60, 5.4.1.2), no gene assigned. Rhea 16212; KEGG R05814; MetaNetX MNXR96840, MNXR134595.
- 2 H2O + 2 ATP + 2 L-Glutamine + Cobyrinate → 2 ADP + 2 Phosphate + 2 L-Glutamate + 2 H+ + Cob(II)yrinate diamide in the cytosol. cobyrinate:L-glutamine amido-ligase (ADP-forming) (EC 6.3.5.11), no gene assigned. Rhea 26290, 26292; KEGG R05815; MetaNetX MNXR135441, MNXR109854.
- ATP + L-Glutamate + tRNA-Glu → PPi + AMP + H+ + L-Glutamyl-tRNA-Glu in the cytosol. L-Glutamate:tRNA(Glu) ligase (AMP-forming) (EC 6.1.1.24, 6.1.1.17), no gene assigned. Rhea 18400, 23541; KEGG R05578; MetaNetX MNXR100295.
- NADPH + H+ + L-Glutamyl-tRNA-Glu ⇌ NADP + L-Glutamate1-semialdehyde + tRNA-Glu in the cytosol. L-glutamate-semialdehyde: NADP+ oxidoreductase(L-glutamyl-tRNA(Glu)-forming) (EC 1.2.1.70), no gene assigned. Rhea 12346, 12347; KEGG R04109; MetaNetX MNXR100294.
- 5-Aminolevulinate ⇌ L-Glutamate1-semialdehyde in the cytosol. (S)-4-Amino-5-oxopentanoate 4,5-aminomutase (EC 5.4.3.8), no gene assigned. Rhea 14266, 14268; KEGG R02272; MetaNetX MNXR99850.
- S-Adenosyl-L-methionine + Cobalt-precorrin 7 → CO2 + S-Adenosyl-homocysteine + Cobalt-precorrin 8 in the cytosol. S-adenosyl-L-methionine:precorrin-7 C15-methyltransferase (C-12-decarboxylating) (EC 2.1.1.196), no gene assigned. Rhea 34594; KEGG R07775; MetaNetX MNXR96839, MNXR111360.
- NADPH + O2 + H+ + Mg-Protoporphyrin IX 13-monomethyl ester → H2O + NADP + 13(1)-Hydroxy-Mg-protoporphyrin IX 13-monomethyl ester in the cytosol. magnesium-protoporphyrin-IX 13-monomethyl ester,NADPH:oxygen oxidoreductase (hydroxylating) (EC 1.14.13.81), no gene assigned. Rhea 24275, 24273; KEGG R06265; MetaNetX MNXR134602, MNXR101723.
- NADPH + O2 + H+ + 13(1)-Hydroxy-Mg-protoporphyrin IX 13-monomethyl ester → 2 H2O + NADP + 13(1)-Oxo-Mg-protoporphyrin IX 13-monomethyl ester in the cytosol. magnesium-protoporphyrin-IX 13-monomethyl ester,NADPH:oxygen oxidoreductase (hydroxylating) (EC 1.14.13.81), no gene assigned. Rhea 20544, 20542; KEGG R06266; MetaNetX MNXR134603, MNXR101719.
- NADPH + O2 + 13(1)-Oxo-Mg-protoporphyrin IX 13-monomethyl ester → 2 H2O + NADP + Divinylprotochlorophyllide in the cytosol. magnesium-protoporphyrin-IX 13-monomethyl ester,NADPH:oxygen oxidoreductase (hydroxylating) (EC 1.14.13.81), no gene assigned. Rhea 16754, 16756; KEGG R06267; MetaNetX MNXR142085, MNXR101720.
- NADP + Divinyl chlorophyllide a ⇌ NADPH + H+ + Divinylprotochlorophyllide in the cytosol. chlorophyllide-a:NADP+ 7,8-oxidoreductase (EC 1.3.1.33), no gene assigned. KEGG R06286; MetaNetX MNXR121794.
- NADP + Divinyl chlorophyllide a ⇌ NADPH + H+ + Divinylprotochlorophyllide + hn in the cytosol. rxn46549__DASH__c0_c0, no gene assigned.
- NADPH + H+ + Divinylprotochlorophyllide ⇌ NADP + Protochlorophyllide in the cytosol. chlorophyllide-a:NADP+ oxidoreductase (EC 1.3.1.75), no gene assigned. KEGG R06896; MetaNetX MNXR123451.
- NADP + Chlorophyllide ⇌ NADPH + H+ + Protochlorophyllide in the cytosol. Chlorophyllide-a:NADP+ 7,8-oxidoreductase (EC 1.3.1.33), no gene assigned. Rhea 11135; KEGG R03845; MetaNetX MNXR108471.
- ATP + H+ + Cobinamide → Triphosphate + Adenosyl cobinamide in the cytosol. ATP:cobinamide Cobeta-adenosyltransferase (EC 2.5.1.17), no gene assigned. Rhea 14728; KEGG R07268; MetaNetX MNXR110951, MNXR134792.
- 2 ATP + Reduced-Flavoproteins + 2 Cbi(II) ⇌ 3 H+ + 2 Triphosphate + 2 Adenosyl cobinamide + Oxidized-Flavoproteins in the cytosol. rxn42230__DASH__c0_c0 (EC 2.5.1.17), no gene assigned. Rhea 14726; MetaNetX MNXR96465.
- ATP + Adenosyl cobinamide → ADP + H+ + Adenosyl cobinamide phosphate in the cytosol. Adenosyl cobinamide kinase (EC 2.7.1.156), no gene assigned. Rhea 15772, 15770; KEGG R05221; MetaNetX MNXR95465.
- GTP + Adenosyl cobinamide phosphate → PPi + H+ + Adenosylcobinamide-GDP in the cytosol. Adenosyl cobinamide phosphate guanyltransferase (EC 2.7.7.62), no gene assigned. Rhea 22715; KEGG R05222; MetaNetX MNXR95216.
- alpha-Ribazole + Adenosylcobinamide-GDP ⇌ H+ + GMP + Calomide in the cytosol. Adenosylcobalamin 5'-phosphate synthase (EC 2.7.8.26), no gene assigned. Rhea 16052; KEGG R05223; MetaNetX MNXR125857.
- GTP + Adenosyl cobinamide → GDP + H+ + Adenosyl cobinamide phosphate in the cytosol. rxn04413 (EC 2.7.1.156), no gene assigned. Rhea 15766, 15768; KEGG R06558; MetaNetX MNXR110348.
- Nicotinate ribonucleotide + Dimethylbenzimidazole ⇌ H+ + Niacin + alpha-Ribazole 5'-phosphate in the cytosol. Nicotinate-nucleotide:dimethylbenzimidazole phospho-D-ribosyltransferase (EC 2.4.2.21), no gene assigned. Rhea 11197, 11199; KEGG R04148; MetaNetX MNXR139254, MNXR101979.
- H2O + alpha-Ribazole 5'-phosphate → Phosphate + alpha-Ribazole in the cytosol. alpha-ribazole 5-phosphate phosphatase (EC 3.1.3.73), no gene assigned. Rhea 30370, 24459; KEGG R04594; MetaNetX MNXR104116.
- NADPH + H+ + Divinyl chlorophyllide a ⇌ NADP + Chlorophyllide in the cytosol. chlorophyllide-a:NADP+ oxidoreductase (EC 1.3.1.75), no gene assigned. Rhea 14452; KEGG R06272; MetaNetX MNXR110103.
- H+ + Chlorophyllide + Phytyl diphosphate → PPi + Chlorophyll a in the cytosol. chlorophyllide-a:phytyl-diphosphate phytyltransferase (EC 2.5.1.62), no gene assigned. Rhea 17320; KEGG R06284; MetaNetX MNXR96676, MNXR110108.
- 4 H+ + UroporphyrinogenI → 4 CO2 + CoproporphyrinogenI in the cytosol. Uroporphyrinogen I carboxy-lyase (EC 4.1.1.37), no gene assigned. Rhea 31242; KEGG R04972; MetaNetX MNXR105141.
- H2O + ATP + Co2+ + Hydrogenobyrinate diamide → ADP + Phosphate + 2 H+ + Cob(II)yrinate diamide in the cytosol. hydrogenobyrinic-acid-a,c-diamide:cobalt cobalt-ligase (ADP-forming) (EC 6.6.1.2), no gene assigned. Rhea 15342, 15344; KEGG R05227; MetaNetX MNXR142062, MNXR138179.
- H+ + L-Threonine phosphate → CO2 + (R)-1-Aminopropan-2-yl phosphate in the cytosol. L-threonine-O-3-phosphate carboxy-lyase (EC 4.1.1.81), no gene assigned. Rhea 11495, 11493; KEGG R06530; MetaNetX MNXR104843.
- ATP + (R)-1-Aminopropan-2-yl phosphate + Adenosylcobyric acid → ADP + Phosphate + H+ + Adenosyl cobinamide phosphate in the cytosol. adenosylcobyric acid:(R)-1-aminopropan-2-yl phosphate ligase (EC 6.3.1.10), no gene assigned. Rhea 21899, 21897; KEGG R06529; MetaNetX MNXR95439.
- ATP + H+ + Cob(I)yrinate diamide → Triphosphate + Adenosyl cobyrinate diamide in the cytosol. ATP:cob(I)yrinic acid-a,c-diamide Cobeta-adenosyltransferase (EC 2.5.1.17), no gene assigned. Rhea 11531; KEGG R05220; MetaNetX MNXR109401, MNXR134526.
- 4 H2O + 4 ATP + 4 L-Glutamine + Adenosyl cobyrinate diamide → 4 ADP + 4 Phosphate + 4 L-Glutamate + 4 H+ + Adenosylcobyric acid in the cytosol. adenosylcobyric acid synthase (glutamine-hydrolysing) (EC 6.3.5.10), no gene assigned. Rhea 23259; KEGG R05225; MetaNetX MNXR95441, MNXR109403.
- ATP + 1-Aminopropan-2-ol + Adenosylcobyric acid → ADP + Phosphate + H+ + Adenosyl cobinamide in the cytosol. adenosylcobyric acid:(R)-1-aminopropan-2-ol ligase (ADP-forming) (EC 6.3.1.10), no gene assigned. Rhea 12575; KEGG R07302; MetaNetX MNXR138015, MNXR95438.
- ATP + Cbl → Calomide + Triphosphate in the cytosol. ATP:cob(I)alamin Co-beta-adenosyltransferase (EC 2.5.1.17), no gene assigned. Rhea 28674; KEGG R01492; MetaNetX MNXR126347, MNXR141889.
- NAD + Precorrin 2 → NADH + 2 H+ + Sirohydrochlorin in the cytosol. S-Adenosyl-L-methionine:uroporphyrin-III C-methyltransferase (EC 1.3.1.76), no gene assigned. Rhea 15616; KEGG R03947; MetaNetX MNXR104373.
- Co2+ + Sirohydrochlorin ⇌ 2 H+ + Cobalt-precorrin 2 in the cytosol. sirohydrochlorin cobalt-lyase (EC 4.99.1.3), no gene assigned. Rhea 15896; KEGG R05807; MetaNetX MNXR109851, MNXR134594.
- Fe2+ + Sirohydrochlorin → 2 H+ + Siroheme in the cytosol. S-Adenosyl-L-methionine:uroporphyrin-III C-methyltransferase (EC 4.99.1.4), no gene assigned. Rhea 24361, 24363; KEGG R02864; MetaNetX MNXR104375.

Subsystem: Porphyrin and chlorophyll metabolism